Gut microbiome atlas model msp_1613: Sulfur metabolism
Organism: unclassified Selenomonadaceae (metagenomic species pangenome msp_1613)
3 reactions.
The model file names no subsystems; reactions are grouped by the subsystem or pathway that their identifiers have in BiGG, VMH, KEGG or MetaCyc, so a group may be only a fragment of its pathway.

1. 3'-Phospho-5'-adenylyl sulfate 3'(2')-phosphohydrolase, EC 3.1.3.7
   H2O + 3-phosphoadenylylsulfate => Phosphate + H+ + APS  (cytosol)

2. Sulfur:oxygen oxidoreductase, EC 1.13.11.18
   H2O + O2 + S => H+ + Sulfite  (cytosol)

3. Sulfite:oxygen oxidoreductase, EC 1.8.3.1
   H2O + O2 + Sulfite => H2O2 + Sulfate + H+  (cytosol)